MapMan bin: Vesicle trafficking > ER export trafficking > Coat protein II (COPII) coatomer machinery
Species: Cenchrus purpureus
Database: MapMan bin assignment (PLAZA 5.0)
Identifier: 22.1.1
Parent bin: Vesicle trafficking > ER export trafficking
Child terms with annotated genes: Vesicle trafficking > ER export trafficking > Coat protein II (COPII) coatomer machinery > coat protein complex (25); Vesicle trafficking > ER export trafficking > Coat protein II (COPII) coatomer machinery > coat protein recruiting (17)

Vesicle trafficking > ER export trafficking > Coat protein II (COPII) coatomer machinery > coat protein complex (25):
- GWHGAORA001873
- GWHGAORA005730
- GWHGAORA006049
- GWHGAORA007897
- GWHGAORA007989
- GWHGAORA008001
- GWHGAORA009082
- GWHGAORA011726
- GWHGAORA011737
- GWHGAORA019588
- GWHGAORA027589
- GWHGAORA029819
- GWHGAORA034130
- GWHGAORA034180
- GWHGAORA036676
- GWHGAORA037393
- GWHGAORA040759
- GWHGAORA040796
- GWHGAORA047202
- GWHGAORA047762
- GWHGAORA047877
- GWHGAORA049767
- GWHGAORA049817
- GWHGAORA050975
- GWHGAORA056016

Vesicle trafficking > ER export trafficking > Coat protein II (COPII) coatomer machinery > coat protein recruiting (17):
GWHGAORA042247, GWHGAORA053962, GWHGAORA001278, GWHGAORA035070, GWHGAORA001308, GWHGAORA033150, GWHGAORA017713, GWHGAORA011676, GWHGAORA057921, GWHGAORA035145, GWHGAORA014843, GWHGAORA043385, GWHGAORA041814, GWHGAORA042350, GWHGAORA053973, GWHGAORA014112, GWHGAORA064285
